Carbohydrate-active enzymes of one genome, by CAZy family (locus or protein name [GenBank protein]).
Glycoside Hydrolases (GH) in 18 proteins; GlycosylTransferases (GT) in 23 proteins; Carbohydrate Esterases (CE) in 2 proteins; Carbohydrate-Binding Modules (CBM) in 5 proteins

GH1 (4): O9Z69_02805 [WFC01793.1]; O9Z69_03895 [WFC01656.1]; O9Z69_04670 [WFC00127.1]; O9Z69_05575 [WFC00298.1]
GH2 (1): O9Z69_04265 [WFC01725.1]
GH13 (1): O9Z69_05430 (TreC) [WFC00271.1]
GH25 (2): O9Z69_02430 [WFC01378.1]; O9Z69_00475 [WFC01027.1]
GH31 (2): O9Z69_04380 (YicI) [WFC01746.1]; O9Z69_04345 [WFC01740.1]
GH65 (1): O9Z69_00570 [WFC01045.1]
GH73 (2): O9Z69_07535 [WFC01820.1]; O9Z69_03045 [WFC01492.1]
GH126 (1): O9Z69_03715 [WFC01621.1]
GH170 (1): O9Z69_04140 [WFC01701.1]
GHnc (2): O9Z69_01165 [WFC01158.1]; O9Z69_00435 [WFC01019.1]
GT2 (6): O9Z69_03695 [WFC01617.1]; O9Z69_06390 [WFC00454.1]; O9Z69_02495 [WFC01391.1]; O9Z69_04570 [WFC01782.1]; O9Z69_06400 [WFC00456.1]; O9Z69_04675 [WFC00128.1]
GT4 (6): O9Z69_02480 [WFC01388.1]; O9Z69_04165 [WFC01706.1]; O9Z69_02300 [WFC01353.1]; O9Z69_02305 [WFC01354.1]; O9Z69_04170 [WFC01707.1]; O9Z69_04905 [WFC00171.1]
GT8+GT8 (1): O9Z69_04210 [WFC01715.1]
GT26 (1): O9Z69_06785 [WFC00522.1]
GT28 (1): O9Z69_08465 (MurG) [WFC00828.1]
GT51 (2): O9Z69_02010 [WFC01791.1]; O9Z69_00775 [WFC01082.1]
GT111 (1): O9Z69_02500 [WFC01392.1]
GT113 (1): O9Z69_02475 [WFC01387.1]
GT119 (2): O9Z69_07850 [WFC00721.1]; O9Z69_08620 [WFC00857.1]
GT127 (1): O9Z69_02470 [WFC01386.1]
GTnc (1): O9Z69_02490 [WFC01390.1]
CE9 (2): O9Z69_05685 (NagA) [WFC00320.1]; O9Z69_06775 (NagA) [WFC00520.1]
CBM50 (3): O9Z69_08985 [WFC00928.1]; O9Z69_07640 [WFC00681.1]; O9Z69_05090 [WFC00206.1]
CBM50+CBM50 (1): O9Z69_08580 [WFC00849.1]
CBM50+GHnc (1): O9Z69_07635 [WFC00680.1]

The entry described above is Pediococcus pentosaceus EN5.